Capsule polysaccharide biosynthesis in Mycobacterium botniense

Class: Capsule biogenesis. Proteins placed by automatic annotation (unreviewed entries).

Member: glucose-1-phosphate adenylyltransferase (EC 2.7.7.27). Genes: glgC (MBOT_24140, A0A7I9XZ20)
  alpha-D-glucose 1-phosphate + ATP + H(+) = ADP-alpha-D-glucose + diphosphate [RHEA:12120]
